Cell cycle organisation
Durio zibethinus, MapMan bin assignment (PLAZA 5.0)

Identifier: 13
Child terms with annotated genes: Cell cycle organisation > cell cycle control (154); Cell cycle organisation > DNA replication (99); Cell cycle organisation > mitosis and meiosis (184); Cell cycle organisation > cytokinesis (158); Cell cycle organisation > organellar DNA replication (29); Cell cycle organisation > organelle division (51); Cell cycle organisation > germline development (31)

Cell cycle organisation > cell cycle control (154):
Duzib170G1125, Duzib168G2331, Duzib084G0382, Duzib093G0878, Duzib251G0524, Duzib138G0995, Duzib168G0143, Duzib168G1069, Duzib147G0038, Duzib205G1212, Duzib147G0331, Duzib170G0364, Duzib205G0192, Duzib052G0838, Duzib147G0891, Duzib138G0860, Duzib093G0938, Duzib264G1049, Duzib177G0446, Duzib106G0487, Duzib068G0711, Duzib248G0900, Duzib150G1613, Duzib052G0120, Duzib187G0948,
Duzib177G0892, Duzib114G0684, Duzib177G0724, Duzib093G1842, Duzib187G0571, Duzib106G0592, Duzib248G0578, Duzib168G0406, Duzib205G0745, Duzib114G0655, Duzib116G0006, Duzib168G0347, Duzib264G0750, Duzib052G1137, Duzib251G0248, Duzib084G0398, Duzib132G0233, Duzib133G1079, Duzib116G0069, Duzib138G1964, Duzib093G0760, Duzib133G1564, Duzib093G2019, Duzib187G1031, Duzib168G1635,
Duzib132G0662, Duzib041G0322, Duzib235G1517, Duzib041G0804, Duzib093G1221, Duzib132G0047, Duzib133G0631, Duzib192G0430, Duzib170G0908, Duzib212G0262, Duzib093G0486, Duzib093G0734, Duzib138G0996, Duzib264G1112, Duzib205G0188, Duzib132G1168, Duzib212G0636, Duzib041G0622, Duzib128G1563, Duzib093G0797, Duzib168G2278, Duzib116G0767, Duzib235G0444, Duzib235G0186, Duzib132G1045,
Duzib106G1367, Duzib068G1001, Duzib106G1101, Duzib041G0235, Duzib093G2066, Duzib052G0562, Duzib147G1455, Duzib128G0428, Duzib116G0113, Duzib052G1102, Duzib264G0606, Duzib106G1228, Duzib128G0810, Duzib106G1613, Duzib093G1349, Duzib147G1595, Duzib052G0835, Duzib128G0918, Duzib147G1019, Duzib205G1637, Duzib251G0957, Duzib268G1867, Duzib268G0768, Duzib187G1064, Duzib187G2011,
Duzib168G1621, Duzib147G0426, Duzib268G0174, Duzib150G1094, Duzib211G0375, Duzib147G0167, Duzib211G0616, Duzib116G0763, Duzib138G0777, Duzib264G0990, Duzib248G0376, Duzib133G0161, Duzib138G0338, Duzib264G0882, Duzib106G0317, Duzib168G1914, Duzib150G0984, Duzib248G0367, Duzib150G0046, Duzib268G1049, Duzib168G0730, Duzib068G1312, Duzib138G0879, Duzib150G0449, Duzib150G0885,
Duzib132G1231, Duzib160G0205, Duzib212G0689, Duzib187G1498, Duzib128G0830, Duzib151G0516, Duzib093G1515, Duzib192G0055, Duzib264G1254, Duzib150G1179, Duzib128G0343, Duzib268G1316, Duzib041G0120, Duzib211G0624, Duzib116G0633, Duzib248G0019, Duzib235G1210, Duzib150G0851, Duzib128G0583, Duzib150G0717, Duzib187G0500, Duzib106G1077, Duzib132G0408, Duzib133G0326, Duzib248G0824,
Duzib138G0490, Duzib106G0035, Duzib132G1249, Duzib187G0991

Cell cycle organisation > DNA replication (99):
- Duzib160G0636
- Duzib084G1420
- Duzib138G1298
- Duzib128G1651
- Duzib093G2194
- Duzib128G0606
- Duzib268G1013
- Duzib168G0294
- Duzib114G0062
- Duzib132G1205
- Duzib248G0391
- Duzib160G0854
- Duzib084G1213
- Duzib128G0804
- Duzib114G0236
- Duzib114G0826
- Duzib114G0170
- Duzib212G0103
- Duzib128G1401
- Duzib128G0222
- Duzib116G0621
- Duzib168G1075
- Duzib128G1614
- Duzib106G1994
- Duzib084G0695
- Duzib251G0558
- Duzib106G1002
- Duzib114G0984
- Duzib248G1391
- Duzib170G0888
- Duzib160G0193
- Duzib052G0221
- Duzib132G0299
- Duzib268G1329
- Duzib168G1443
- Duzib093G1303
- Duzib150G1218
- Duzib068G0648
- Duzib147G1675
- Duzib213G0778
- Duzib213G0380
- Duzib106G1753
- Duzib268G1883
- Duzib268G0036
- Duzib106G0995
- Duzib192G0960
- Duzib128G0320
- Duzib235G0320
- Duzib138G1334
- Duzib150G1153
- Duzib093G1485
- Duzib128G1619
- Duzib133G0702
- Duzib128G1617
- Duzib093G1614
- Duzib133G1132
- Duzib106G1906
- Duzib133G1113
- Duzib205G1996
- Duzib133G1121
- Duzib150G0588
- Duzib052G0813
- Duzib128G1180
- Duzib264G0442
- Duzib138G0341
- Duzib068G0329
- Duzib205G1830
- Duzib160G0935
- Duzib150G0009
- Duzib192G0804
- Duzib170G0663
- Duzib168G1184
- Duzib170G0081
- Duzib170G0557
- Duzib235G0750
- Duzib093G0890
- Duzib128G1802
- Duzib211G0533
- Duzib205G1017
- Duzib205G0152
- Duzib106G1082
- Duzib235G0570
- Duzib168G0477
- Duzib248G0043
- Duzib138G1868
- Duzib138G1673
- Duzib170G0878
- Duzib106G1003
- Duzib132G0247
- Duzib168G0906
- Duzib147G0141
- Duzib150G0666
- Duzib128G0390
- Duzib093G0261
- Duzib192G0904
- Duzib128G0536
- Duzib128G0657
- Duzib168G2233
- Duzib168G1226

Cell cycle organisation > mitosis and meiosis (184):
Duzib041G0111, Duzib041G0387, Duzib041G0677, Duzib052G0069, Duzib052G0254, Duzib052G0651, Duzib052G0690, Duzib052G1056, Duzib052G1079, Duzib068G0104, Duzib068G0247, Duzib068G0250, Duzib068G0271, Duzib068G0290, Duzib068G0404, Duzib068G0648, Duzib068G0666, Duzib068G0691, Duzib068G1251, Duzib068G1336, Duzib084G0247, Duzib084G0574, Duzib084G0695, Duzib084G0805, Duzib084G1133,
Duzib093G0196, Duzib093G0463, Duzib093G0558, Duzib093G0745, Duzib093G1066, Duzib093G1130, Duzib093G1220, Duzib093G1287, Duzib093G1614, Duzib093G1733, Duzib093G1964, Duzib093G2002, Duzib093G2200, Duzib106G0054, Duzib106G0250, Duzib106G0351, Duzib106G0586, Duzib106G0743, Duzib106G0776, Duzib106G0893, Duzib106G1329, Duzib106G1593, Duzib106G1969, Duzib106G1994, Duzib114G0379,
Duzib116G0370, Duzib128G0112, Duzib128G0723, Duzib128G1725, Duzib128G1953, Duzib132G0407, Duzib132G0475, Duzib132G0704, Duzib132G0978, Duzib132G1183, Duzib133G0025, Duzib133G0061, Duzib133G0311, Duzib133G0778, Duzib133G0915, Duzib133G1099, Duzib133G1405, Duzib133G1433, Duzib138G0007, Duzib138G0139, Duzib138G0290, Duzib138G0410, Duzib138G0514, Duzib138G0614, Duzib138G0684,
Duzib138G0788, Duzib138G1023, Duzib138G1282, Duzib138G1900, Duzib147G0120, Duzib147G0272, Duzib147G0767, Duzib147G0877, Duzib147G1237, Duzib147G1438, Duzib147G1448, Duzib150G0085, Duzib150G0215, Duzib150G0666, Duzib150G0742, Duzib150G0839, Duzib150G1077, Duzib151G0179, Duzib151G0538, Duzib151G0614, Duzib151G0664, Duzib151G0676, Duzib160G0042, Duzib160G0440, Duzib160G0524,
Duzib160G0757, Duzib160G0824, Duzib168G0028, Duzib168G0477, Duzib168G0790, Duzib168G0821, Duzib168G0922, Duzib168G1068, Duzib168G1443, Duzib168G1483, Duzib168G1984, Duzib170G0318, Duzib170G0333, Duzib170G0414, Duzib170G0446, Duzib170G0704, Duzib170G0793, Duzib170G1013, Duzib170G1043, Duzib177G0087, Duzib177G0829, Duzib177G0979, Duzib177G1162, Duzib187G0026, Duzib187G0516,
Duzib187G0629, Duzib187G1101, Duzib187G1475, Duzib192G0010, Duzib192G0111, Duzib192G0241, Duzib192G0763, Duzib192G1036, Duzib205G0152, Duzib205G0760, Duzib205G0865, Duzib205G0906, Duzib205G0977, Duzib205G1146, Duzib205G1288, Duzib205G1343, Duzib205G1420, Duzib205G1716, Duzib205G1820, Duzib205G1830, Duzib205G2063, Duzib211G0477, Duzib212G0336, Duzib212G0418, Duzib212G0488,
Duzib212G0718, Duzib212G0770, Duzib212G0903, Duzib213G0278, Duzib213G0327, Duzib213G0634, Duzib213G0772, Duzib213G0869, Duzib235G0180, Duzib235G0262, Duzib235G0421, Duzib235G0542, Duzib235G0895, Duzib235G0937, Duzib235G1248, Duzib248G0022, Duzib248G0505, Duzib248G1503, Duzib248G1619, Duzib251G0102, Duzib251G0421, Duzib251G0691, Duzib251G0836, Duzib251G0956, Duzib264G0523,
Duzib264G0774, Duzib264G0787, Duzib264G0915, Duzib264G1010, Duzib264G1023, Duzib268G0738, Duzib268G1473, Duzib268G1570, Duzib268G1771

Cell cycle organisation > cytokinesis (158):
Duzib041G0528 Duzib052G0043 Duzib052G0124 Duzib052G0160 Duzib052G0419 Duzib052G1035 Duzib052G1195 Duzib068G0212 Duzib068G0381 Duzib068G0389 Duzib068G0441 Duzib068G0697 Duzib068G0705 Duzib068G0774 Duzib068G1114 Duzib068G1302 Duzib068G1350 Duzib084G0192 Duzib084G0293 Duzib084G0489 Duzib084G0810 Duzib084G0820 Duzib084G0880 Duzib084G0885 Duzib084G1047
Duzib084G1109 Duzib084G1222 Duzib084G1278 Duzib084G1365 Duzib084G1391 Duzib084G1403 Duzib093G0618 Duzib093G1645 Duzib106G0555 Duzib106G0633 Duzib106G1133 Duzib114G0069 Duzib114G0100 Duzib114G0287 Duzib114G0320 Duzib114G0526 Duzib114G0543 Duzib114G0618 Duzib114G0663 Duzib114G0686 Duzib114G0791 Duzib114G0813 Duzib116G0095 Duzib128G0091 Duzib128G0096
Duzib128G0123 Duzib128G0416 Duzib128G0774 Duzib128G0776 Duzib128G0874 Duzib128G1208 Duzib128G1307 Duzib132G0409 Duzib132G0425 Duzib133G0366 Duzib133G0723 Duzib133G0773 Duzib133G1125 Duzib133G1137 Duzib133G1140 Duzib133G1427 Duzib133G1481 Duzib138G0345 Duzib138G1263 Duzib138G1300 Duzib138G1723 Duzib138G1770 Duzib147G0725 Duzib147G1028 Duzib147G1407
Duzib150G0078 Duzib150G0118 Duzib150G0140 Duzib150G0273 Duzib150G0378 Duzib150G0785 Duzib150G0790 Duzib150G1267 Duzib151G0033 Duzib151G0113 Duzib151G0672 Duzib151G0913 Duzib151G0997 Duzib151G1033 Duzib151G1213 Duzib160G0039 Duzib160G0178 Duzib160G0367 Duzib160G0505 Duzib168G0241 Duzib168G0797 Duzib168G0831 Duzib168G0897 Duzib168G0939 Duzib168G0946
Duzib168G1215 Duzib168G2145 Duzib168G2250 Duzib170G0721 Duzib170G0844 Duzib170G1001 Duzib177G0031 Duzib187G0462 Duzib187G1106 Duzib187G1509 Duzib187G1887 Duzib192G0047 Duzib192G0337 Duzib192G0544 Duzib192G0927 Duzib205G0032 Duzib205G0098 Duzib205G0145 Duzib205G0268 Duzib205G0287 Duzib205G0830 Duzib205G0857 Duzib205G0875 Duzib205G1057 Duzib205G1195
Duzib205G1476 Duzib205G1591 Duzib205G1693 Duzib205G1814 Duzib205G1931 Duzib211G0149 Duzib212G0085 Duzib212G0106 Duzib212G0628 Duzib212G0822 Duzib213G0308 Duzib213G0823 Duzib213G0850 Duzib235G0067 Duzib235G0346 Duzib235G0695 Duzib235G0772 Duzib235G0874 Duzib235G1305 Duzib248G0086 Duzib248G0496 Duzib248G1551 Duzib251G0303 Duzib251G0559 Duzib251G0673
Duzib264G0136 Duzib264G0265 Duzib264G0288 Duzib268G0057 Duzib268G0216 Duzib268G0980 Duzib268G1232 Duzib268G1501

Cell cycle organisation > organellar DNA replication (29):
Duzib093G1519 Duzib106G1854 Duzib116G0481 Duzib116G0569 Duzib128G0786 Duzib128G0923 Duzib132G0390 Duzib133G1186 Duzib147G0632 Duzib150G0064 Duzib150G1378 Duzib151G0197 Duzib168G0737 Duzib168G2273 Duzib170G0320 Duzib170G0475 Duzib170G0998 Duzib177G0330 Duzib177G0860 Duzib205G0631 Duzib211G0146 Duzib213G0065 Duzib213G0912 Duzib235G0146 Duzib235G1093
Duzib248G0520 Duzib251G0654 Duzib264G1276 Duzib268G0877

Cell cycle organisation > organelle division (51):
Duzib052G0049, Duzib052G0965, Duzib056G0005, Duzib068G1002, Duzib084G0036, Duzib084G0775, Duzib093G1432, Duzib093G1545, Duzib093G1639, Duzib093G1874, Duzib093G2141, Duzib093G2144, Duzib116G0237, Duzib128G1317, Duzib128G1399, Duzib128G1857, Duzib132G0773, Duzib132G0928, Duzib133G0424, Duzib133G0542, Duzib133G0636, Duzib133G1035, Duzib138G0500, Duzib138G0773, Duzib138G1738,
Duzib147G0591, Duzib150G1636, Duzib151G1051, Duzib168G0861, Duzib168G1593, Duzib168G1996, Duzib170G0201, Duzib170G1075, Duzib187G1417, Duzib192G0778, Duzib205G0518, Duzib205G0732, Duzib205G0828, Duzib205G1221, Duzib211G0344, Duzib212G0317, Duzib213G0357, Duzib235G1544, Duzib248G0035, Duzib248G0842, Duzib248G0980, Duzib248G1632, Duzib251G0963, Duzib264G0099, Duzib268G1083,
Duzib268G1580

Cell cycle organisation > germline development (31):
Duzib132G0848, Duzib052G0399, Duzib116G0136, Duzib212G0742, Duzib187G0218, Duzib150G0974, Duzib128G0126, Duzib170G1053, Duzib264G1311, Duzib170G0625, Duzib151G0715, Duzib052G0937, Duzib235G1226, Duzib147G0631, Duzib138G1553, Duzib093G1167, Duzib128G1813, Duzib106G1953, Duzib151G0578, Duzib192G0355, Duzib248G0614, Duzib093G0202, Duzib138G1645, Duzib116G0564, Duzib212G0388,
Duzib106G1734, Duzib151G0445, Duzib068G0163, Duzib093G1794, Duzib268G1591, Duzib168G1714
